# Solute transport > carrier-mediated transport > IT superfamily > DASS family

Organism: Citrus clementina
Source: MapMan bin assignment (PLAZA 5.0)

Solute transport > carrier-mediated transport > IT superfamily > DASS family > di-/tricarboxylate transporter (TDT) (1):
LOC18050995

Solute transport > carrier-mediated transport > IT superfamily > DASS family > dicarboxylate:malate antiporter (DIT) (2):
LOC18033877, LOC18051598

Identifier: 24.2.7.1
Parent bin: Solute transport > carrier-mediated transport > IT superfamily
Child terms with annotated genes: Solute transport > carrier-mediated transport > IT superfamily > DASS family > di-/tricarboxylate transporter (TDT) (1); Solute transport > carrier-mediated transport > IT superfamily > DASS family > dicarboxylate:malate antiporter (DIT) (2)
